AALP_AA1G285300 targets
Arabis alpina, PlantRegMap

Method: promoter scan with the factor's binding motif, no further support

Genes with the motif in their promoter (1004):
AALP_AA3G188900, AALP_AA8G206000, AALP_AA5G008300, AALP_AA7G090400, AALP_AA8G261800, AALP_AA7G216000, AALP_AA2G023100, AALP_AA6G113300, AALP_AA8G187500, AALP_AAs65095U000200, AALP_AA2G120500, AALP_AA6G342100, AALP_AA3G226900, AALP_AA6G260800, AALP_AA3G048500, AALP_AAs59356U000100, AALP_AAs46587U000100, AALP_AA3G308900, AALP_AA7G225700, AALP_AA8G020900, AALP_AAs72841U000300, AALP_AA6G230600, AALP_AA7G154200, AALP_AAs44455U000100, AALP_AA7G043400,
AALP_AAs60811U000100, AALP_AA4G224000, AALP_AA5G173600, AALP_AAs40209U000100, AALP_AA1G008400, AALP_AA6G022700, AALP_AA5G113000, AALP_AA7G238300, AALP_AA3G157000, AALP_AA6G132200, AALP_AA1G339500, AALP_AA6G172700, AALP_AA3G229400, AALP_AA7G203300, AALP_AA7G034400, AALP_AAs63807U000100, AALP_AA8G271300, AALP_AAs73359U000200, AALP_AAs40485U000100, AALP_AA8G297600, AALP_AA6G032200, AALP_AA8G394400, AALP_AA5G167400, AALP_AA8G165300, AALP_AA8G014800,
AALP_AA6G028600, AALP_AA5G168900, AALP_AA8G424000, AALP_AA2G110700, AALP_AA3G031100, AALP_AA8G365500, AALP_AA8G188500, AALP_AA6G182900, AALP_AA6G195100, AALP_AA8G247800, AALP_AA4G122100, AALP_AA5G134000, AALP_AA8G398900, AALP_AA8G140700, AALP_AA6G253800, AALP_AAs70435U000200, AALP_AA6G241000, AALP_AA8G452500, AALP_AA3G312900, AALP_AAs54686U000400, AALP_AA8G317900, AALP_AA4G211400, AALP_AA7G126800, AALP_AA1G275100, AALP_AAs57408U000300,
AALP_AA1G236400, AALP_AA8G297800, AALP_AA8G258300, AALP_AA3G360300, AALP_AA6G186100, AALP_AAs68418U000100, AALP_AA3G058500, AALP_AA6G258200, AALP_AA3G320100, AALP_AA8G010800, AALP_AA3G367300, AALP_AAs53298U000100, AALP_AA5G182000, AALP_AA1G137000, AALP_AA6G168800, AALP_AA8G310900, AALP_AA6G259900, AALP_AA6G068600, AALP_AA3G058000, AALP_AA8G237600, AALP_AA4G193000, AALP_AA8G195500, AALP_AA6G133100, AALP_AA8G200900, AALP_AA8G411800,
AALP_AA7G121000, AALP_AA8G323500, AALP_AA3G136500, AALP_AA8G307900, AALP_AAs72314U000200, AALP_AA7G098400, AALP_AA2G079200, AALP_AA3G252900, AALP_AA2G078500, AALP_AA8G355000, AALP_AA2G008200, AALP_AA6G081400, AALP_AA6G259200, AALP_AA8G190200, AALP_AA5G238700, AALP_AAs67539U000200, AALP_AA6G021200, AALP_AA8G379300, AALP_AA1G307300, AALP_AA6G229400, AALP_AAs56274U000100, AALP_AA7G117400, AALP_AA2G042800, AALP_AA8G037900, AALP_AAs45078U000400,
AALP_AA7G180700, AALP_AA8G464200, AALP_AA2G035900, AALP_AA3G014400, AALP_AA3G037000, AALP_AA8G157000, AALP_AAs68745U000100, AALP_AA8G127000, AALP_AA3G158200, AALP_AA5G078300, AALP_AA7G116700, AALP_AA5G237400, AALP_AAs50312U000200, AALP_AA6G217800, AALP_AA1G107300, AALP_AA4G168200, AALP_AAs53678U000100, AALP_AA8G055800, AALP_AA3G343400, AALP_AA2G060000, AALP_AA6G252900, AALP_AAs67670U000200, AALP_AA8G433000, AALP_AA1G011000, AALP_AAs66918U001400,
AALP_AA6G087400, AALP_AA1G342800, AALP_AA8G056100, AALP_AA1G150300, AALP_AAs55578U000200, AALP_AA1G129300, AALP_AA7G054100, AALP_AAs50609U000100, AALP_AA8G412800, AALP_AA1G083800, AALP_AAs70636U001100, AALP_AA3G271700, AALP_AA6G047400, AALP_AA2G092400, AALP_AAs57408U000100, AALP_AA8G014300, AALP_AAs42001U000100, AALP_AAs66323U000100, AALP_AA1G327200, AALP_AA8G485200, AALP_AA3G228100, AALP_AA1G093400, AALP_AAs59669U000100, AALP_AA2G083700, AALP_AA4G106900,
AALP_AA7G041700, AALP_AA7G180200, AALP_AA1G260800, AALP_AA3G242300, AALP_AA3G343300, AALP_AA6G096700, AALP_AAs54771U000100, AALP_AA7G149800, AALP_AA8G094500, AALP_AA8G465100, AALP_AA3G274300, AALP_AA3G363800, AALP_AA4G268900, AALP_AA1G032900, AALP_AA7G126000, AALP_AA8G037000, AALP_AA8G412700, AALP_AAs63887U000200, AALP_AA7G038400, AALP_AA8G194600, AALP_AA3G244800, AALP_AA5G257200, AALP_AA8G184300, AALP_AAs43732U000100, AALP_AA8G206800,
AALP_AA6G062100, AALP_AA2G019600, AALP_AA8G288300, AALP_AA6G241100, AALP_AA5G124100, AALP_AA7G200700, AALP_AA5G004000, AALP_AA8G085900, AALP_AA2G256800, AALP_AA2G052300, AALP_AA8G144200, AALP_AAs55560U001300, AALP_AA8G444500, AALP_AA5G226800, AALP_AA1G254600, AALP_AA7G104100, AALP_AA2G121600, AALP_AA1G251100, AALP_AA1G181200, AALP_AAs57609U000300, AALP_AA2G087600, AALP_AA2G047000, AALP_AA8G119000, AALP_AA2G111600, AALP_AA5G186000,
AALP_AAs71350U000100, AALP_AA2G047700, AALP_AAs52006U000300, AALP_AA8G088600, AALP_AA4G135600, AALP_AA3G017100, AALP_AA1G196900, AALP_AA1G011100, AALP_AA6G271200, AALP_AAs62020U000100, AALP_AAs44880U000200, AALP_AA8G265500, AALP_AA7G116600, AALP_AA4G204300, AALP_AA6G346700, AALP_AA7G070100, AALP_AA7G095200, AALP_AA8G496900, AALP_AA6G118000, AALP_AAs54280U000100, AALP_AA8G043700, AALP_AA1G169300, AALP_AA8G195400, AALP_AA4G047700, AALP_AA3G216100,
AALP_AA3G240000, AALP_AA7G009100, AALP_AA7G117900, AALP_AA4G153500, AALP_AA8G345300, AALP_AA6G120500, AALP_AA2G046000, AALP_AA2G013300, AALP_AA7G203400, AALP_AA5G066200, AALP_AA3G251300, AALP_AA3G177700, AALP_AA2G090900, AALP_AA5G046400, AALP_AA6G294600, AALP_AA3G014500, AALP_AA3G274200, AALP_AA6G223400, AALP_AA6G250400, AALP_AA2G003800, AALP_AA1G037200, AALP_AA2G050100, AALP_AA6G103200, AALP_AAs51708U000100, AALP_AAs73148U000200,
AALP_AA2G147800, AALP_AA1G225100, AALP_AA8G385100, AALP_AA4G261100, AALP_AAs43195U000100, AALP_AAs66242U000100, AALP_AA2G100900, AALP_AAs47232U000100, AALP_AA6G222900, AALP_AA6G170900, AALP_AA6G272800, AALP_AA8G446800, AALP_AA1G333600, AALP_AAs55890U000100, AALP_AA8G377700, AALP_AAs51340U000100, AALP_AA5G029800, AALP_AAs52433U000100, AALP_AA1G247600, AALP_AA5G277400, AALP_AA7G108900, AALP_AA4G073800, AALP_AA3G022000, AALP_AA8G198000, AALP_AA8G258700,
AALP_AA7G124700, AALP_AAs52786U000300, AALP_AA8G181600, AALP_AA6G305600, AALP_AA2G081600, AALP_AA8G243900, AALP_AA6G348800, AALP_AA8G163800, AALP_AA1G171700, AALP_AA4G043500, AALP_AA1G075900, AALP_AA1G249000, AALP_AA1G071100, AALP_AA1G289200, AALP_AA3G271900, AALP_AA3G042600, AALP_AA6G259700, AALP_AA6G223200, AALP_AAs57819U000300, AALP_AA7G219700, AALP_AA7G137800, AALP_AAs68934U000100, AALP_AA8G050100, AALP_AA5G046300, AALP_AA2G153300,
AALP_AAs72757U000200, AALP_AAs63887U000100, AALP_AA7G257400, AALP_AA5G106200, AALP_AA6G142900, AALP_AA8G470100, AALP_AA1G105300, AALP_AAs71156U000100, AALP_AA3G242400, AALP_AA7G061700, AALP_AA7G139100, AALP_AA6G297800, AALP_AA8G306500, AALP_AA3G206100, AALP_AAs47412U000100, AALP_AA4G114000, AALP_AA8G210300, AALP_AA3G237700, AALP_AAs40498U000900, AALP_AA5G138700, AALP_AA5G052000, AALP_AA5G057500, AALP_AA3G290900, AALP_AA8G456200, AALP_AA1G051600,
AALP_AA4G015400, AALP_AA5G220400, AALP_AA1G059600, AALP_AA6G116500, AALP_AAs67613U000100, AALP_AA5G137600, AALP_AA3G043300, AALP_AAs62920U000700, AALP_AA5G052200, AALP_AA4G097100, AALP_AA2G071900, AALP_AAs60109U000100, AALP_AA3G162700, AALP_AA8G249300, AALP_AA3G293000, AALP_AA2G181300, AALP_AA5G185500, AALP_AAs65278U000100, AALP_AA7G132500, AALP_AA5G225600, AALP_AA1G061200, AALP_AA7G236900, AALP_AA8G201400, AALP_AAs48948U000100, AALP_AA4G162400,
AALP_AAs60715U001000, AALP_AA6G172500, AALP_AA6G125300, AALP_AA6G268900, AALP_AA6G158700, AALP_AAs51418U000400, AALP_AA6G203800, AALP_AA8G501500, AALP_AA6G213500, AALP_AA5G068000, AALP_AA7G071500, AALP_AA6G299900, AALP_AAs50665U000200, AALP_AA4G245800, AALP_AAs55560U001200, AALP_AAs67539U000400, AALP_AA1G210200, AALP_AA3G373600, AALP_AA8G258800, AALP_AA8G328500, AALP_AA8G066800, AALP_AA5G074000, AALP_AAs67853U000100, AALP_AAs60498U000100, AALP_AAs72209U000200,
AALP_AAs65556U000100, AALP_AAs48252U001000, AALP_AAs61185U000200, AALP_AAs54424U000300, AALP_AA3G189000, AALP_AAs48506U000100, AALP_AA6G251500, AALP_AA8G170400, AALP_AA4G192900, AALP_AA1G013800, AALP_AA3G291200, AALP_AA1G300300, AALP_AA7G172500, AALP_AA6G028900, AALP_AA1G058000, AALP_AA3G213400, AALP_AA4G008200, AALP_AA8G028100, AALP_AA6G012600, AALP_AA6G330900, AALP_AAs49767U000200, AALP_AA4G251000, AALP_AA2G040700, AALP_AA3G375200, AALP_AA8G430600,
AALP_AA1G191700, AALP_AA5G103900, AALP_AA3G310100, AALP_AA6G333700, AALP_AA3G123200, AALP_AA8G007700, AALP_AA2G039800, AALP_AA7G071700, AALP_AA7G194600, AALP_AA5G220700, SPL12, AALP_AA4G033900, AALP_AAs68745U000900, AALP_AA8G066900, AALP_AA8G271400, AALP_AA3G265500, AALP_AA3G237100, AALP_AA6G084200, AALP_AA8G314700, AALP_AAs67339U000100, AALP_AA8G275300, AALP_AA5G009100, AALP_AA8G050600, AALP_AA8G166900, AALP_AA8G177200,
AALP_AA2G091300, AALP_AAs74350U000100, AALP_AA7G130200, AALP_AAs55400U000100, AALP_AA5G124000, AALP_AA3G366900, AALP_AA3G152200, AALP_AAs65178U000600, AALP_AA7G267800, AALP_AA1G150100, AALP_AA8G304900, AALP_AA4G014100, AALP_AAs74096U000300, AALP_AA1G132400, AALP_AA7G148800, AALP_AA1G255700, AALP_AA8G011300, AALP_AA8G432900, AALP_AA1G123700, AALP_AA5G074200, AALP_AA3G098000, AALP_AAs65522U000100, AALP_AA5G081000, AALP_AA8G050700, AALP_AA3G247400,
AALP_AAs51720U000700, AALP_AA4G023000, AALP_AA8G189000, AALP_AA3G297300, AALP_AA5G235600, AALP_AAs71119U000100, AALP_AA2G083000, AALP_AA6G285100, AALP_AA3G066300, AALP_AA5G158400, AALP_AA4G112900, AALP_AA2G219300, AALP_AAs58985U000100, AALP_AAs46448U000100, AALP_AA2G071800, AALP_AA8G492300, AALP_AAs70313U000100, AALP_AAs55428U000200, AALP_AAs46545U000100, AALP_AAs53772U000100, AALP_AA6G297200, AALP_AA4G220700, AALP_AA1G186100, AALP_AA8G405600, AALP_AA4G058800,
AALP_AA1G244800, AALP_AA4G080700, AALP_AA2G019700, AALP_AAs60715U000700, AALP_AA2G078600, AALP_AAs44026U000100, AALP_AA2G094200, AALP_AA8G194300, AALP_AA4G100400, AALP_AA3G170900, AALP_AA7G057900, AALP_AA6G327200, AALP_AA2G163500, AALP_AA3G218700, AALP_AA7G016200, AALP_AAs51529U000200, AALP_AA6G290000, AALP_AA7G135400, AALP_AA5G199700, AALP_AA7G024900, AALP_AAs62140U000300, AALP_AA2G061000, AALP_AA4G158200, AALP_AA7G148200, AALP_AA2G025100,
AALP_AA3G266300, AALP_AA8G233800, AALP_AA8G329600, AALP_AAs42556U000700, AALP_AA6G281900, AALP_AA2G110500, AALP_AA4G085100, AALP_AAs59235U000200, AALP_AA6G048300, AALP_AA4G085700, AALP_AAs52928U000100, AALP_AA1G200300, AALP_AA2G025400, AALP_AA3G375100, AALP_AA2G169100, AALP_AA6G285400, AALP_AAs63068U000100, AALP_AA1G136600, AALP_AA7G227100, AALP_AA2G057400, AALP_AA6G121600, AALP_AA8G188800, AALP_AAs46508U000100, AALP_AAs59709U000100, AALP_AAs50696U000100,
AALP_AA7G223900, AALP_AA7G241200, AALP_AA4G129600, AALP_AA5G188300, AALP_AA6G067000, AALP_AA1G014700, AALP_AA7G102700, AALP_AA8G104500, AALP_AAs63292U000100, AALP_AA5G224500, AALP_AA2G065600, AALP_AA3G017200, AALP_AA2G013400, AALP_AA1G189900, AALP_AA4G045200, AALP_AA2G058100, AALP_AAs49011U000200, AALP_AA3G232300, AALP_AA3G305100, AALP_AAs43988U000100, AALP_AA4G209100, AALP_AA3G374400, AALP_AA1G148100, AALP_AA8G018900, AALP_AA4G173400,
AALP_AA4G157600, AALP_AAs72564U000100, AALP_AA8G277400, AALP_AA3G058200, AALP_AA1G217200, AALP_AAs42616U000100, AALP_AA1G171600, AALP_AAs44256U000500, AALP_AA7G231000, AALP_AA4G052200, AALP_AAs73115U000100, AALP_AA3G037300, AALP_AA7G230900, AALP_AA8G351900, AALP_AA2G214000, AALP_AA8G237700, AALP_AAs75041U000100, AALP_AA3G107300, AALP_AA6G325100, AALP_AA8G284800, AALP_AA4G047100, AALP_AA7G135200, AALP_AA3G164300, AALP_AA5G157100, AALP_AAs50665U000700,
AALP_AAs67532U000700, AALP_AA8G323900, AALP_AAs41566U000500, AALP_AA2G066600, AALP_AA3G286400, AALP_AA7G087600, AALP_AA6G289400, AALP_AA7G154700, AALP_AAs48833U000200, AALP_AAs50814U000100, AALP_AA4G249500, AALP_AA5G046000, AALP_AA6G156800, AALP_AA8G191400, AALP_AA7G055200, AALP_AA2G186000, AALP_AAs73735U000300, AALP_AA8G030900, AALP_AAs67435U000400, AALP_AAs41246U000600, AALP_AA6G025700, AALP_AA7G081600, AALP_AAs41372U000100, AALP_AA4G063800, AALP_AA7G023100,
AALP_AA6G200800, AALP_AA7G055800, AALP_AA2G072500, AALP_AA3G129200, AALP_AA7G110800, AALP_AA8G514900, AALP_AA8G334200, AALP_AA2G062200, AALP_AAs69884U000100, AALP_AAs58574U000700, AALP_AAs53273U000100, AALP_AA4G217600, AALP_AA7G153800, AALP_AA6G188600, AALP_AA4G064000, AALP_AAs66509U000200, AALP_AA3G285700, AALP_AAs47721U000100, AALP_AA8G135000, AALP_AA2G105400, AALP_AA2G143300, AALP_AA3G294600, AALP_AA3G289600, AALP_AA2G162200, AALP_AA5G088400,
AALP_AA6G009400, AALP_AA3G263000, AALP_AA8G289000, AALP_AA3G068000, AALP_AA3G292600, AALP_AA6G098800, AALP_AA6G333500, AALP_AA8G369400, AALP_AAs71535U000500, AALP_AA3G132600, AALP_AA2G136900, AALP_AA2G045000, AALP_AAs44740U000100, AALP_AA4G113000, AALP_AA1G284100, AALP_AA7G233200, AALP_AA1G205500, AALP_AA2G000100, AALP_AA3G003500, AALP_AA2G080300, AALP_AA6G192600, AALP_AA6G211400, AALP_AA1G315300, AALP_AA7G213900, AALP_AA6G052300,
AALP_AA6G176400, AALP_AA5G222600, AALP_AA5G265400, AALP_AA5G195000, AALP_AA4G002800, AALP_AA2G184200, AALP_AAs71129U000100, AALP_AA1G137100, AALP_AAs56774U000300, AALP_AA6G222600, AALP_AA7G145700, AALP_AAs70527U000200, AALP_AAs60104U000300, AALP_AA7G145600, AALP_AA5G139700, AALP_AA7G065300, AALP_AA8G503500, AALP_AAs69275U000100, AALP_AA8G443600, AALP_AA6G351500, AALP_AA6G176300, AALP_AA1G116900, AALP_AA7G088300, AALP_AA3G374700, AALP_AA1G135500,
AALP_AA5G080700, AALP_AA6G342000, AALP_AA6G010900, AALP_AA6G229900, AALP_AA8G035800, AALP_AA3G344200, AALP_AA2G252200, AALP_AAs67825U000100, AALP_AA6G058500, AALP_AA7G046400, AALP_AA4G098100, AALP_AA8G288200, AALP_AA3G286800, AALP_AA8G104600, AALP_AAs64694U000300, AALP_AA3G026500, AALP_AA8G102800, AALP_AA5G071300, AALP_AA6G320400, AALP_AA8G503100, AALP_AA7G124500, AALP_AA6G183300, AALP_AA2G108300, AALP_AAs61025U000200, AALP_AA5G210200,
AALP_AA6G099000, AALP_AA8G159300, AALP_AAs63728U000100, AALP_AA6G278400, AALP_AA8G322500, AALP_AA3G097900, AALP_AA6G081300, AALP_AA2G060900, AALP_AA2G050500, AALP_AA3G311000, AALP_AAs70666U000100, AALP_AA3G233800, AALP_AA6G312300, AALP_AA5G166300, AALP_AA5G101800, AALP_AAs58827U000200, AALP_AA3G050700, AALP_AA8G317100, AALP_AAs68695U000300, AALP_AA7G006400, AALP_AA7G208300, AALP_AA2G127600, AALP_AA8G500800, AALP_AAs75054U000200, AALP_AAs60104U000600,
AALP_AA6G092100, AALP_AA6G240800, AALP_AAs39075U000100, AALP_AA8G246000, AALP_AA5G271000, AALP_AA6G109500, AALP_AA6G186700, AALP_AA3G325700, AALP_AA8G469400, AALP_AA6G224900, AALP_AA8G116900, AALP_AA7G119900, AALP_AA2G039900, AALP_AAs67164U000100, AALP_AA7G205600, AALP_AA8G429300, AALP_AAs64964U000100, AALP_AA6G276600, AALP_AAs46524U000200, AALP_AA8G286200, AALP_AA8G459600, AALP_AA8G249200, AALP_AA8G209100, AALP_AA2G110800, AALP_AA6G125000,
AALP_AA4G047400, AALP_AA4G188900, AALP_AAs74635U000300, AALP_AAs47561U000700, AALP_AA6G168100, AALP_AAs61600U000100, AALP_AA8G020200, AALP_AA6G273400, AALP_AA8G090400, AALP_AA5G077700, AALP_AA4G054300, AALP_AA4G049200, AALP_AA8G401700, AALP_AA7G103700, AALP_AAs68732U000100, AALP_AA1G025200, AALP_AAs56901U000100, AALP_AA8G186900, AALP_AA5G212900, AALP_AA2G164400, AALP_AA1G320500, AALP_AA8G029500, AALP_AAs62041U000300, AALP_AAs51035U000100, AALP_AA2G071100,
AALP_AA5G168100, AALP_AA8G491200, AALP_AA3G005700, AALP_AA1G026900, AALP_AA2G109300, AALP_AAs66747U001100, AALP_AA4G252300, AALP_AAs73427U000100, AALP_AA5G238100, AALP_AA1G091900, AALP_AA6G106900, AALP_AA5G039000, AALP_AA8G048200, AALP_AA5G164000, AALP_AA7G192200, AALP_AA3G087500, AALP_AA6G012900, AALP_AA2G111200, AALP_AA1G304800, AALP_AA8G360000, AALP_AA2G113800, AALP_AA6G180500, AALP_AA2G030400, AALP_AA8G061000, AALP_AA3G102700,
AALP_AA3G299700, AALP_AA3G022600, AALP_AA7G102900, AALP_AA3G283200, AALP_AA8G454400, AALP_AA4G089000, AALP_AA2G037400, AALP_AA5G211400, AALP_AA7G170200, AALP_AA6G350200, AALP_AA2G034500, AALP_AA4G135200, AALP_AA5G129800, AALP_AAs57541U000200, AALP_AA6G159700, AALP_AA4G232900, AALP_AAs44684U000100, AALP_AA2G129800, AALP_AA8G176300, AALP_AA3G151100, AALP_AA1G055900, AALP_AA8G220100, AALP_AA8G181500, AALP_AA1G057700, AALP_AA2G178200,
AALP_AA3G264200, AALP_AA7G237700, AALP_AAs63328U000100, AALP_AA3G309100, AALP_AA3G323600, AALP_AA8G165400, AALP_AA4G049300, AALP_AA1G087900, AALP_AA8G347600, AALP_AA6G281200, AALP_AAs63952U000100, AALP_AAs55414U000100, AALP_AA5G134200, AALP_AA3G300100, AALP_AA6G072900, AALP_AA3G240100, AALP_AAs48833U000100, AALP_AA3G361200, AALP_AA7G055600, AALP_AA8G267100, AALP_AA1G145800, AALP_AA5G062100, AALP_AAs62920U000300, AALP_AA3G145700, AALP_AA8G144500,
AALP_AA2G255200, AALP_AA1G290500, AALP_AAs41740U000200, AALP_AA3G286900, AALP_AA5G093300, AALP_AA4G202500, AALP_AA6G316000, AALP_AA8G056200, AALP_AA3G307400, AALP_AAs48252U000900, AALP_AA4G016000, AALP_AA2G085200, AALP_AAs67875U000300, AALP_AA8G124000, AALP_AA1G025600, AALP_AAs57344U000100, AALP_AAs42443U000100, AALP_AA5G061900, AALP_AA6G282000, AALP_AA4G117000, AALP_AAs53775U000200, AALP_AA2G092600, AALP_AA5G060200, AALP_AA8G400200, AALP_AA3G206200,
AALP_AAs60744U000200, AALP_AA6G203700, AALP_AAs42753U000300, AALP_AA4G148100, AALP_AA5G011000, AALP_AA1G289400, AALP_AA1G123800, AALP_AAs62636U000100, AALP_AAs65934U000800, AALP_AA2G073500, AALP_AAs45037U000200, AALP_AAs47069U000100, AALP_AAs50850U000500, AALP_AA6G132000, AALP_AA8G048900, AALP_AAs72932U000100, AALP_AAs50665U000400, AALP_AAs46448U000300, AALP_AAs58232U000100, AALP_AA1G264700, AALP_AA7G181600, AALP_AA8G231100, AALP_AA5G177400, AALP_AA7G077800, AALP_AA1G301200,
AALP_AAs59033U000100, AALP_AA4G021900, AALP_AA4G152800, AALP_AA2G094600, AALP_AA1G315800, AALP_AA2G064000, AALP_AA2G043500, AALP_AA8G273500, AALP_AA8G101700, AALP_AA7G074200, AALP_AAs43552U000100, AALP_AAs64007U000700, AALP_AA8G294100, AALP_AAs42226U000300, AALP_AAs64104U000600, AALP_AA2G213200, AALP_AA5G240300, AALP_AAs67006U000100, AALP_AA1G192600, AALP_AA4G089900, AALP_AA6G300000, AALP_AA6G158800, AALP_AA8G502700, AALP_AA3G355300, AALP_AA8G041700,
AALP_AA6G245100, AALP_AAs68615U000100, AALP_AA5G063400, AALP_AA8G068200, AALP_AAs62920U001400, AALP_AAs70229U000100, AALP_AA6G242500, AALP_AA1G234400, AALP_AA8G439200, AALP_AA7G101800, AALP_AA2G060100, AALP_AAs71925U000100, AALP_AA5G143100, AALP_AA8G292600, AALP_AA8G513800, AALP_AA3G026400, AALP_AA7G127600, AALP_AA2G105100, AALP_AA4G207900, AALP_AAs68488U000200, AALP_AA3G322400, AALP_AA7G229300, AALP_AA5G290500, AALP_AA1G127200, AALP_AA8G512600,
AALP_AA3G271500, AALP_AA4G081200, AALP_AA3G096100, AALP_AA8G507700, AALP_AA3G162800, AALP_AA1G014600, AALP_AA8G209800, AALP_AA2G086300, AALP_AA5G133400, AALP_AA8G415200, AALP_AAs63180U000400, AALP_AA1G300100, AALP_AA2G112900, AALP_AA3G282400, AALP_AA1G320900, AALP_AA2G130900, AALP_AA8G049000, AALP_AA3G099100, AALP_AAs59053U000100, AALP_AA1G306000, AALP_AAs62920U000200, AALP_AA4G107400, AALP_AAs56228U000100, AALP_AA8G113300, AALP_AA1G287200,
AALP_AA7G132700, AALP_AA6G129000, AALP_AA1G150200, AALP_AAs49362U000300
